EMBL GEMs Roseovarius lutimaris DSM 28463: 4 hydroxyphenylacetate catabolism
Organism: Roseovarius lutimaris DSM 28463
7 reactions and 3 genes.
The model file names no subsystems; reactions are grouped by the subsystem or pathway that their identifiers have in BiGG, VMH, KEGG or MetaCyc, so a group may be only a fragment of its pathway.

reaction | equation | compartment | EC | gene rule | PMID
4HOXPACMOF: 4 hydroxyphenylacetate 3 monooxygenase FADH2 | FADH2 + O2 + 4-Hydroxyphenylacetate => FAD + H2O + 3-4-Dihydroxyphenylacetate | cytosol | 1.14.14.9 | WP_092834125.1 | -
DHPDO: 3 4 dihydroxyphenylacetate 2 3 dioxygenase | O2 + 3-4-Dihydroxyphenylacetate => H+ + 2-Hydroxy-5-carboxymethylmuconate-Semialdehyde | cytosol | 1.13.11.15 | - | -
CMCMSAD: 4 carboxy 2 hydroxymuconate 6 semialdehyde dehydrogenase | H2O + NAD+ + 2-Hydroxy-5-carboxymethylmuconate-Semialdehyde => 2 H+ + NADH + 5-Carboxymethyl-2-hydroxymuconate | cytosol | 1.2.1.60 | - | -
CMHMI: 5 carboxymethyl 2 hydroxymuconate delta isomerase | 5-Carboxymethyl-2-hydroxymuconate => 5-Carboxy-2-oxohept-3-enedioate | cytosol | 5.3.3.10 | - | -
OPTCCL: 5 carboxy 2 oxohept 3 enedioate decarboxylation | H+ + 5-Carboxy-2-oxohept-3-enedioate => CO2 + 2-Hydroxyhepta-2-4-dienedioate | cytosol | - | WP_092835852.1 | -
2HH24DDH: 2hh24dd hydratase | H2O + 2-Hydroxyhepta-2-4-dienedioate => 4-Hydroxy-2-ketopimelate | cytosol | - | - | -
4H2KPILY: 4h2kpi Lyase | 4-Hydroxy-2-ketopimelate => Pyruvate + Succinic semialdehyde | cytosol | 4.1.2.52 | WP_092835236.1 | -

Genes: WP_092835236.1, WP_092834125.1, WP_092835852.1